AMP biosynthesis via de novo pathway in Nocardioides caeni

Class: Purine metabolism. Proteins placed by automatic annotation (unreviewed entries).

Sub-pathway: AMP from IMP
Step 1 of 2: adenylosuccinate synthase (EC 6.3.4.4). Genes: purA (E9934_15520, A0A4S8N597)
  IMP + L-aspartate + GTP = N(6)-(1,2-dicarboxyethyl)-AMP + GDP + phosphate + 2 H(+) [RHEA:15753]
Step 2 of 2: adenylosuccinate lyase (EC 4.3.2.2). Genes: E9934_15560 (A0A4S8N319)
  (2S)-2-[5-amino-1-(5-phospho-beta-D-ribosyl)imidazole-4-carboxamido]succinate = 5-amino-1-(5-phospho-beta-D-ribosyl)imidazole-4-carboxamide + fumarate [RHEA:23920]
  N(6)-(1,2-dicarboxyethyl)-AMP = fumarate + AMP [RHEA:16853]
